Serine biosynthesis in Borrelia hermsii HS1

Genome GCF_001660005.1 (Spirochaetota); 1 of 4 orthologous groups present.

- GlyA, Glycine/serine hydroxymethyltransferase (COG0112; EC 2.1.2.1): AXX13_RS03005 (WP_012422356.1, 417 aa)
Not found in this genome: SerA (COG0111), SerC (COG1932), SerB (COG0560)
